Organism: Panicum virgatum
Source: PlantRegMap (part 3 of 3)
Method: promoter motif matches that lie in conserved elements or pass the FunTFBS conservation filter

Targets with a motif in a conserved element, continued:
Pavir.5KG087900, Pavir.7KG322800, Pavir.5KG480600, Pavir.1KG537300, Pavir.2NG150400, Pavir.9KG402500, Pavir.1NG392600, Pavir.2NG638100, Pavir.8KG010100, Pavir.4KG131100, Pavir.9KG647100, Pavir.4NG187800, Pavir.7NG267700, Pavir.5NG137400, Pavir.5KG763500, Pavir.5NG263300, Pavir.7NG215900, Pavir.J435600, Pavir.1NG382400, Pavir.2KG569900, Pavir.1KG060900, Pavir.1NG263900, Pavir.1KG051900, Pavir.5NG114600, Pavir.9NG489300,
Pavir.J461400, Pavir.8KG182300, Pavir.8KG183700, Pavir.5NG576500, Pavir.3KG154600, Pavir.2KG580000, Pavir.7KG260700, Pavir.4KG364600, Pavir.4NG114600, Pavir.9KG348900, Pavir.3NG031100, Pavir.5KG323100, Pavir.1KG508900, Pavir.5NG048800, Pavir.1NG424400, Pavir.4NG067000, Pavir.3NG230400, Pavir.1KG542800, Pavir.8NG128600, Pavir.2NG478000, Pavir.9NG581100, Pavir.9KG423800, Pavir.2KG541200, Pavir.3KG522400, Pavir.8KG137500,
Pavir.9KG576900, Pavir.9NG127000, Pavir.9NG809000, Pavir.5NG128200, Pavir.6KG143300, Pavir.5KG555800, Pavir.1NG000300, Pavir.8KG160400, Pavir.7KG193100, Pavir.1KG493900, Pavir.1KG550500, Pavir.2NG619300, Pavir.2NG136200, Pavir.5NG083500, Pavir.5NG045900, Pavir.1NG240100, Pavir.2KG543400, Pavir.3KG423500, Pavir.6KG248300, Pavir.5KG778000, Pavir.6NG214000, Pavir.J756000, Pavir.7NG183400, Pavir.2NG633000, Pavir.9KG167900,
Pavir.3KG013900, Pavir.5KG712500, Pavir.2KG325900, Pavir.8KG312300, Pavir.1NG560600, Pavir.2NG399700, Pavir.9NG573400, Pavir.5KG500100, Pavir.4NG007500, Pavir.9KG644500, Pavir.3NG027600, Pavir.6KG084400, Pavir.6KG362000, Pavir.3KG041000, Pavir.J601600, Pavir.3KG343100, Pavir.1NG001500, Pavir.5KG683300, Pavir.1NG095200, Pavir.5NG108100, Pavir.1KG352800, Pavir.7KG365100, Pavir.6KG031300, Pavir.5NG041600, Pavir.J028000,
Pavir.2NG407500, Pavir.1KG493800, Pavir.5KG010800, Pavir.9KG279600, Pavir.9NG445500, Pavir.7NG309000, Pavir.2KG217700, Pavir.3KG375100, Pavir.1KG481000, Pavir.5NG159400, Pavir.1KG317400, Pavir.9NG710100, Pavir.9NG847100, Pavir.9NG014400, Pavir.1NG274400, Pavir.J410800, Pavir.3KG253600, Pavir.5NG620000, Pavir.5KG719600, Pavir.2KG057200, Pavir.9NG220100, Pavir.4KG337800, Pavir.5NG375600, Pavir.1NG401000, Pavir.9KG438700,
Pavir.J229800, Pavir.1KG384900, Pavir.9NG587300, Pavir.9KG474400, Pavir.1NG356200, Pavir.6NG133200, Pavir.J642400, Pavir.9KG032600, Pavir.7KG245400, Pavir.1KG236900, Pavir.3KG453100, Pavir.2KG505200, Pavir.4KG043600, Pavir.5KG713300, Pavir.1KG267900, Pavir.4KG061400, Pavir.7KG022700, Pavir.1NG537500, Pavir.4KG076100, Pavir.2KG071200, Pavir.9NG151700, Pavir.2KG434900, Pavir.5NG395900, Pavir.5NG167500, Pavir.1NG383600,
Pavir.3KG333900, Pavir.7KG134800, Pavir.J496200, Pavir.2KG124000, Pavir.8KG031900, Pavir.9NG851300, Pavir.2NG029700, Pavir.1KG483700, Pavir.2KG469800, Pavir.8NG206500, Pavir.1KG345300, Pavir.8NG009700, Pavir.8KG278800, Pavir.6NG088500, Pavir.7KG314100, Pavir.J416700, Pavir.9KG505700, Pavir.2KG526900, Pavir.2KG313800, Pavir.9NG836000, Pavir.2KG072900, Pavir.3KG213900, Pavir.2KG036800, Pavir.5KG021900, Pavir.8KG183800,
Pavir.7NG215200, Pavir.2KG231500, Pavir.7NG279000, Pavir.3KG132000, Pavir.1KG161500, Pavir.9NG600400, Pavir.2NG391800, Pavir.1KG175400, Pavir.7KG243200, Pavir.2NG201800, Pavir.5KG046200, Pavir.7NG148900, Pavir.5KG084500, Pavir.3KG516600, Pavir.8KG300300, Pavir.2NG220400, Pavir.9NG042900, Pavir.J528800, Pavir.5KG248900, Pavir.2NG251600, Pavir.8NG100200, Pavir.1KG232800, Pavir.7NG053400, Pavir.9KG547300, Pavir.9NG584900,
Pavir.1KG311800, Pavir.6KG324400, Pavir.9NG681500, Pavir.2KG525000, Pavir.2NG218100, Pavir.2NG493000, Pavir.4KG112300, Pavir.9NG137900, Pavir.3NG202800, Pavir.4KG257900, Pavir.6KG352600, Pavir.1KG549500, Pavir.5KG386400, Pavir.J296100, Pavir.J011800, Pavir.9KG092300, Pavir.5KG088000, Pavir.2KG523900, Pavir.2KG497700, Pavir.9NG462900, Pavir.9NG201100, Pavir.5KG327800, Pavir.1KG062700, Pavir.1NG130300, Pavir.J054600,
Pavir.2NG640800, Pavir.5NG192600, Pavir.1KG298500, Pavir.2NG515900, Pavir.J300000, Pavir.J332500, Pavir.5KG031600, Pavir.1KG244400, Pavir.3KG067600, Pavir.5KG661300, Pavir.7NG125400, Pavir.6NG365600, Pavir.9KG626800, Pavir.1KG307900, Pavir.2NG290800, Pavir.5KG138000, Pavir.2NG620600, Pavir.9KG098400, Pavir.6KG378800, Pavir.J290600, Pavir.9NG682900, Pavir.2KG449000, Pavir.6NG076400, Pavir.4KG360000, Pavir.2NG465100,
Pavir.4KG287700, Pavir.1KG268500, Pavir.7NG351600, Pavir.5KG405500, Pavir.1KG360000, Pavir.2KG299300, Pavir.J086300, Pavir.9NG299700, Pavir.1KG346400, Pavir.2KG592000, Pavir.6KG220700, Pavir.9KG486500, Pavir.3NG005300, Pavir.6KG265000, Pavir.7NG272800, Pavir.6KG344100, Pavir.2NG239700, Pavir.9NG292800, Pavir.4KG385400, Pavir.5KG656800, Pavir.4KG253300, Pavir.1NG309000, Pavir.6NG001100, Pavir.2NG064500, Pavir.6KG207600,
Pavir.9KG500700, Pavir.9NG784200, Pavir.7KG257700, Pavir.9NG130400, Pavir.9KG137700, Pavir.3NG086400, Pavir.2KG213600, Pavir.9NG705400, Pavir.5KG287000, Pavir.9NG348900, Pavir.9KG441500, Pavir.7KG227700, Pavir.J562800, Pavir.5NG597900, Pavir.5KG678100, Pavir.1KG322900, Pavir.9NG788800, Pavir.J587100, Pavir.9KG408000, Pavir.9NG440700, Pavir.6KG325400, Pavir.4KG405500, Pavir.9NG267300, Pavir.8KG059200, Pavir.9NG167800,
Pavir.7NG438300, Pavir.9KG385500, Pavir.9NG309100, Pavir.9NG748100, Pavir.6KG271500, Pavir.1KG421000, Pavir.1NG398600, Pavir.5KG228500, Pavir.2NG582100, Pavir.5NG499200, Pavir.5NG297700, Pavir.1KG431300, Pavir.1NG373500, Pavir.2KG467200, Pavir.1NG243700, Pavir.5NG555100, Pavir.7KG183400, Pavir.9KG643900, Pavir.9KG385700, Pavir.1NG318600, Pavir.J504600, Pavir.3KG055200, Pavir.3KG079800, Pavir.1NG259400, Pavir.3KG378900,
Pavir.2KG415300, Pavir.J304800, Pavir.5NG413400, Pavir.J531200, Pavir.J597700, Pavir.7KG374400, Pavir.J353500, Pavir.2KG494500, Pavir.2NG276600, Pavir.J713600, Pavir.9NG511100, Pavir.4NG041600, Pavir.2NG544700, Pavir.9NG199900, Pavir.2NG562100, Pavir.7KG139700, Pavir.3KG321900, Pavir.2KG506500, Pavir.9KG643000, Pavir.2NG340400, Pavir.9NG027900, Pavir.5KG463000, Pavir.9KG047900, Pavir.9KG079600, Pavir.5KG356700,
Pavir.5KG679500, Pavir.4KG032300, Pavir.3KG066100, Pavir.8NG145400, Pavir.2NG214700, Pavir.9NG192500, Pavir.5KG752400, Pavir.J425200, Pavir.8NG271700, Pavir.5NG495000, Pavir.4KG386900, Pavir.7KG126400, Pavir.5KG496300, Pavir.8NG130300, Pavir.5KG723200, Pavir.8KG390900, Pavir.2NG080500, Pavir.8KG090600, Pavir.7KG295900, Pavir.5KG438400, Pavir.1NG128200, Pavir.9KG292500, Pavir.1KG542900, Pavir.1KG024400, Pavir.1NG087800,
Pavir.5KG342500, Pavir.3KG283600, Pavir.9KG464200, Pavir.1NG469800, Pavir.1KG103700, Pavir.9KG302400, Pavir.8KG366400, Pavir.7NG152300, Pavir.3NG258900, Pavir.9KG365100, Pavir.4NG212900, Pavir.4NG020300, Pavir.3KG441800, Pavir.4KG114300, Pavir.9NG136500, Pavir.4NG303900, Pavir.2KG449800, Pavir.5KG046000, Pavir.2NG587400, Pavir.4NG028500, Pavir.5NG558800, Pavir.2KG062200, Pavir.5KG205700, Pavir.9KG008700, Pavir.4KG226000,
Pavir.4NG318700, Pavir.9KG313500, Pavir.1NG502400, Pavir.9KG410200, Pavir.7NG315700, Pavir.5KG224600, Pavir.6KG150800, Pavir.2NG204900, Pavir.6KG088100, Pavir.1NG366700, Pavir.9KG628900, Pavir.4KG154100, Pavir.9KG061200, Pavir.3KG319800, Pavir.3KG300900, Pavir.5NG054300, Pavir.5NG429400, Pavir.1KG038500, Pavir.8KG066900, Pavir.2KG580400, Pavir.J600400, Pavir.1NG174800, Pavir.9NG287200, Pavir.5NG592100, Pavir.6KG378400,
Pavir.9NG771100, Pavir.1NG115700, Pavir.3KG504100, Pavir.7NG330600, Pavir.1KG032200, Pavir.7KG136700, Pavir.J186300, Pavir.1KG208500, Pavir.9KG146200, Pavir.5KG430400, Pavir.8NG233100, Pavir.2NG244600, Pavir.9NG837700, Pavir.4KG386200, Pavir.9NG001600, Pavir.2NG172000, Pavir.5KG308000, Pavir.8KG395900, Pavir.2KG130600, Pavir.2KG228700, Pavir.7KG067400, Pavir.5NG189200, Pavir.2KG029600, Pavir.J070700, Pavir.9KG231100,
Pavir.9NG280400, Pavir.9KG464500, Pavir.9NG840000, Pavir.1NG075100, Pavir.5KG057400, Pavir.1KG392800, Pavir.3NG023200, Pavir.2KG279100, Pavir.9KG044700, Pavir.9NG214600, Pavir.J599400, Pavir.5NG639300, Pavir.4KG095900, Pavir.1KG357800, Pavir.3KG168100, Pavir.7KG121300, Pavir.1NG424900, Pavir.2KG492900, Pavir.5KG421300, Pavir.2KG542300, Pavir.3KG215300, Pavir.5NG417700, Pavir.3KG326200, Pavir.9KG044400, Pavir.3KG055300,
Pavir.3KG554000, Pavir.7NG343700, Pavir.2KG250100, Pavir.9KG088800, Pavir.9NG794900, Pavir.2KG519000, Pavir.7KG182700, Pavir.9NG012100, Pavir.6KG284800, Pavir.2NG284000, Pavir.9NG188400, Pavir.J286700, Pavir.1NG038300, Pavir.3NG222300, Pavir.9NG556600, Pavir.1NG049200, Pavir.J390100, Pavir.8NG102800, Pavir.6KG163800, Pavir.7NG382500, Pavir.4KG270300, Pavir.7NG366200, Pavir.7NG186700, Pavir.9NG322500, Pavir.2KG358700,
Pavir.6NG024600, Pavir.9NG143600, Pavir.2NG111900, Pavir.9NG153700, Pavir.1KG175200, Pavir.9NG544000, Pavir.4NG068600, Pavir.2KG365300, Pavir.4NG037700, Pavir.2NG207400, Pavir.2KG139200, Pavir.9NG431200, Pavir.6KG127300, Pavir.9KG410500, Pavir.5KG330200, Pavir.1NG282400, Pavir.6NG334800, Pavir.1NG035500, Pavir.1NG020000, Pavir.J474600, Pavir.2NG645700, Pavir.1NG429800, Pavir.1KG534200, Pavir.5KG645400, Pavir.5KG398000,
Pavir.2KG531300, Pavir.3NG140500, Pavir.8NG066200, Pavir.8NG327800, Pavir.5KG779800, Pavir.9NG349500, Pavir.2NG632200, Pavir.9KG636200, Pavir.2NG332600, Pavir.8NG019700, Pavir.9NG852200, Pavir.5NG198800, Pavir.5KG166900, Pavir.5NG071100, Pavir.3KG168300, Pavir.J689800, Pavir.5KG473700, Pavir.4KG253900, Pavir.4KG302400, Pavir.9KG346200, Pavir.5KG305300, Pavir.7KG206400, Pavir.9KG520800, Pavir.8NG355500, Pavir.2KG283400,
Pavir.9KG370900, Pavir.9KG200600, Pavir.2NG173500, Pavir.9KG079800, Pavir.5KG233500, Pavir.1NG346700, Pavir.5KG547500, Pavir.2NG412700, Pavir.9KG346300, Pavir.5KG075000, Pavir.9NG563900, Pavir.3KG375700, Pavir.1KG295500, Pavir.5KG599100, Pavir.7NG175500, Pavir.7NG310300, Pavir.6NG034000, Pavir.5KG096500, Pavir.4KG391300, Pavir.9NG701500, Pavir.9NG216300, Pavir.1NG473900, Pavir.J417000, Pavir.6KG133600, Pavir.3KG241500,
Pavir.5NG192500, Pavir.4KG321100, Pavir.5NG571000, Pavir.J445900, Pavir.5KG168800, Pavir.3KG377300, Pavir.8NG058500, Pavir.J616500, Pavir.5NG546000, Pavir.9NG203700, Pavir.8KG121900, Pavir.7KG072400, Pavir.2KG228200, Pavir.8NG182800, Pavir.1NG354200, Pavir.4KG022800, Pavir.9KG329600, Pavir.4NG191500, Pavir.9KG112500, Pavir.8NG148000, Pavir.2KG334700, Pavir.9NG028300, Pavir.2KG121200, Pavir.9KG596400, Pavir.4KG179300,
Pavir.8KG243200, Pavir.3NG315000, Pavir.5NG060400, Pavir.9NG491700, Pavir.2NG407400, Pavir.3KG322900, Pavir.8KG078400, Pavir.5KG542600, Pavir.3KG211000, Pavir.2NG436500, Pavir.1KG229400, Pavir.9KG509000, Pavir.9NG657400, Pavir.2KG055000, Pavir.1NG036700, Pavir.9NG011900, Pavir.9NG342900, Pavir.2KG539300, Pavir.1NG466100, Pavir.3KG139200, Pavir.4KG192900, Pavir.3NG057200, Pavir.1KG274400, Pavir.5NG576400, Pavir.5NG315200,
Pavir.4NG325000, Pavir.3NG017500, Pavir.5KG125700, Pavir.9NG479700, Pavir.2KG312900, Pavir.1NG145200, Pavir.8KG138700, Pavir.5KG540700, Pavir.2KG539800, Pavir.8KG021600, Pavir.9NG119100, Pavir.9NG270200, Pavir.2NG251700, Pavir.9NG348800, Pavir.5KG497700, Pavir.5NG465200, Pavir.5NG020900, Pavir.6NG012700, Pavir.5NG096800, Pavir.5KG244100, Pavir.9KG245100, Pavir.9NG212600, Pavir.5KG265200, Pavir.5NG013600, Pavir.8KG010400,
Pavir.4NG107800, Pavir.5KG456100, Pavir.8NG278100, Pavir.1KG071600, Pavir.5NG191100, Pavir.4NG327000, Pavir.3KG535400, Pavir.4KG386800, Pavir.3KG179700, Pavir.1NG509300, Pavir.7KG412700, Pavir.5NG445500, Pavir.5KG314700, Pavir.9NG547700, Pavir.1KG200600, Pavir.3KG120900, Pavir.9NG679200, Pavir.9KG440100, Pavir.2NG429600, Pavir.J403000, Pavir.2NG008700, Pavir.J617400, Pavir.3KG009600, Pavir.5NG176900, Pavir.5NG322200,
Pavir.6NG047700, Pavir.5NG171200, Pavir.3KG497400, Pavir.J437500, Pavir.J499000, Pavir.2NG344400, Pavir.9NG445600, Pavir.9NG120800, Pavir.8NG337600, Pavir.J625000, Pavir.9NG138200, Pavir.4NG287500, Pavir.5NG517000, Pavir.6NG271500, Pavir.J615300, Pavir.9KG501000, Pavir.9NG801200, Pavir.8KG154100, Pavir.5KG413600, Pavir.1NG358600, Pavir.J409000, Pavir.3KG512900, Pavir.6KG221800, Pavir.9NG242800, Pavir.6NG046700,
Pavir.5KG486800, Pavir.1NG404400, Pavir.7KG413400, Pavir.6NG078900, Pavir.5NG616300, Pavir.3KG094200, Pavir.2NG199500, Pavir.2NG622100, Pavir.4KG349600, Pavir.5NG391200, Pavir.5KG729200, Pavir.5NG116400, Pavir.J736500, Pavir.J207700, Pavir.2NG503000, Pavir.5KG522200, Pavir.1KG005900, Pavir.5NG227200, Pavir.5NG494800, Pavir.J678300, Pavir.9NG240400, Pavir.3KG241600, Pavir.2NG615000, Pavir.9NG708500, Pavir.9KG181000,
Pavir.5KG337000, Pavir.6NG218800, Pavir.2KG539500, Pavir.3KG293100, Pavir.3NG289100, Pavir.7KG299100, Pavir.9NG209700, Pavir.6KG281600, Pavir.9NG151800, Pavir.1KG218200, Pavir.9KG375800, Pavir.5KG032800, Pavir.2NG079400, Pavir.5NG634700, Pavir.5KG321200, Pavir.4KG388500, Pavir.2NG345300, Pavir.9NG753700, Pavir.J547200, Pavir.1KG466900, Pavir.9NG454900, Pavir.1NG278200, Pavir.2NG424800, Pavir.3NG306300, Pavir.1NG499900,
Pavir.5KG689500, Pavir.1KG522500, Pavir.8NG141300, Pavir.3KG145600, Pavir.7NG315600, Pavir.9NG761600, Pavir.3NG220700, Pavir.2NG404600, Pavir.5NG110500, Pavir.4NG293200, Pavir.5KG142000, Pavir.8NG060400, Pavir.4NG084600, Pavir.3KG132400, Pavir.1KG350400, Pavir.9NG516700, Pavir.1NG104200, Pavir.6NG019700, Pavir.9KG233800, Pavir.9NG449800, Pavir.6KG052900, Pavir.9NG046800, Pavir.3NG028600, Pavir.2KG222400, Pavir.2KG237800,
Pavir.3KG308800, Pavir.9KG016000, Pavir.1NG235800, Pavir.9KG571100, Pavir.4KG344100, Pavir.9NG637800, Pavir.9NG224800, Pavir.5NG151400, Pavir.3KG039400, Pavir.5KG052300, Pavir.7KG386400, Pavir.1KG467900, Pavir.J573100, Pavir.8KG045000, Pavir.2KG124700, Pavir.J247900, Pavir.J435400, Pavir.1NG422600, Pavir.3KG281400, Pavir.9KG066200, Pavir.1KG515400, Pavir.1KG541500, Pavir.J408400, Pavir.1NG401100, Pavir.5KG356100,
Pavir.3KG034900, Pavir.6NG079400, Pavir.1KG218000, Pavir.5NG458600, Pavir.9NG834100, Pavir.2NG210400, Pavir.7NG124400, Pavir.5NG078000, Pavir.4KG356400, Pavir.J757300, Pavir.3NG138300, Pavir.5NG007800, Pavir.8NG219000, Pavir.5KG655300, Pavir.5KG338100, Pavir.2NG601900, Pavir.4KG053900, Pavir.3KG497500, Pavir.8KG310500, Pavir.2NG607300, Pavir.3KG245400, Pavir.9KG108200, Pavir.J249100, Pavir.9NG683100, Pavir.7KG072500,
Pavir.1NG451500, Pavir.9NG416500, Pavir.9NG841600, Pavir.7KG186800, Pavir.5KG234300, Pavir.5KG011400, Pavir.9KG554300, Pavir.5NG046200, Pavir.3KG268700, Pavir.5KG135600, Pavir.3KG241300, Pavir.6NG076500, Pavir.4KG289600, Pavir.9NG773200, Pavir.4KG004100, Pavir.1KG019200, Pavir.2NG497800, Pavir.6NG299200, Pavir.9NG437600, Pavir.6KG150600, Pavir.3KG374200, Pavir.5KG152300, Pavir.9NG175900, Pavir.6KG392400, Pavir.1NG525400,
Pavir.9KG500800, Pavir.5KG711200, Pavir.3KG496400, Pavir.5NG567900, Pavir.3KG476400, Pavir.7NG223200, Pavir.3KG551200, Pavir.1KG238100, Pavir.3KG006800, Pavir.5KG472500, Pavir.5KG093500, Pavir.3KG575800, Pavir.2NG650500, Pavir.2KG114300, Pavir.1NG377400, Pavir.1KG187600, Pavir.2NG649900, Pavir.4KG052800, Pavir.5NG537700, Pavir.1NG557100, Pavir.1KG460900, Pavir.1KG015500, Pavir.5KG660500, Pavir.6KG347900, Pavir.7KG311600,
Pavir.3KG189100, Pavir.2KG451800, Pavir.2KG364500, Pavir.4NG330500, Pavir.4NG314100, Pavir.9NG201600, Pavir.9NG508700, Pavir.4KG092900, Pavir.1NG476300, Pavir.9NG379100, Pavir.5NG184200, Pavir.9KG085000, Pavir.2NG003400, Pavir.8NG020000, Pavir.2NG210500, Pavir.1NG560100, Pavir.6KG031800, Pavir.9KG522100, Pavir.7KG024400, Pavir.5NG424500, Pavir.9KG501200, Pavir.9KG562000, Pavir.9KG544400, Pavir.6NG042000, Pavir.9NG658100,
Pavir.1KG102300, Pavir.9KG026700, Pavir.3NG185400, Pavir.9KG421900, Pavir.9NG006300, Pavir.5KG745600, Pavir.5KG764500, Pavir.6NG163000, Pavir.9NG682200, Pavir.4KG163100, Pavir.2NG177200, Pavir.2NG127000, Pavir.5KG732000, Pavir.7NG429000, Pavir.9NG346700, Pavir.1NG003800, Pavir.5NG183800, Pavir.7KG220000, Pavir.5NG544300, Pavir.3NG218000, Pavir.5KG276900, Pavir.5NG457200, Pavir.9NG075500, Pavir.5KG459500, Pavir.5KG170400,
Pavir.5KG769800, Pavir.J346500, Pavir.5KG679600, Pavir.5NG432400, Pavir.5KG011600, Pavir.8NG100400, Pavir.9NG280300, Pavir.2NG118300, Pavir.7NG018100, Pavir.9NG318600, Pavir.5KG599600, Pavir.9KG262100, Pavir.4KG283000, Pavir.9KG646400, Pavir.2NG638200, Pavir.1KG319200, Pavir.3NG289800, Pavir.J048800, Pavir.2NG584900, Pavir.9NG632100, Pavir.1KG416900, Pavir.9NG852600, Pavir.9KG075200, Pavir.9NG793300, Pavir.3NG053200,
Pavir.9KG580500, Pavir.5NG261100, Pavir.5NG417600, Pavir.5NG525800, Pavir.9KG345300, Pavir.3KG207100, Pavir.J400000, Pavir.2KG262700, Pavir.3NG198400, Pavir.7NG294900, Pavir.1NG374100, Pavir.9NG126600, Pavir.9NG253200, Pavir.9KG575200, Pavir.2NG651900, Pavir.7KG272800, Pavir.1KG200400, Pavir.5NG077900, Pavir.7NG257100, Pavir.6NG341900, Pavir.6KG064300, Pavir.9KG140000, Pavir.9NG003500, Pavir.3KG039100, Pavir.9NG374400,
Pavir.5NG285600, Pavir.8NG052100, Pavir.2KG498300, Pavir.3KG005200, Pavir.3KG460000, Pavir.9KG502400, Pavir.5NG419600, Pavir.1KG488400, Pavir.9KG568700, Pavir.J362900, Pavir.5NG088800, Pavir.1KG314400, Pavir.5KG033000, Pavir.9NG152500, Pavir.2NG516800, Pavir.1KG368100, Pavir.7NG080700, Pavir.4NG328700, Pavir.2KG227000, Pavir.J123900, Pavir.2KG407600, Pavir.2NG504600, Pavir.2NG448500, Pavir.5NG549900, Pavir.4NG108600,
Pavir.4KG192600, Pavir.3NG080000, Pavir.2KG457600, Pavir.2NG210600, Pavir.1NG258600, Pavir.6NG196600, Pavir.9NG028700, Pavir.3KG431700, Pavir.4KG143200, Pavir.3KG339600, Pavir.5NG265400, Pavir.J096800, Pavir.7KG183500, Pavir.3KG552800, Pavir.6NG218300, Pavir.2KG347500, Pavir.J463900, Pavir.4NG293600, Pavir.1NG168500, Pavir.2NG026100, Pavir.2KG419500, Pavir.2NG578400, Pavir.5NG484800, Pavir.5KG032900, Pavir.6NG079500,
Pavir.4KG354600, Pavir.5NG612000, Pavir.9NG728700, Pavir.5KG061900, Pavir.J500900, Pavir.J466300, Pavir.9KG031900, Pavir.9KG224000, Pavir.2NG521500, Pavir.7KG215400, Pavir.4KG111100, Pavir.1KG107700, Pavir.J131100, Pavir.2KG282600, Pavir.J314100, Pavir.5KG203000, Pavir.6NG283600, Pavir.5NG574900, Pavir.9NG264600, Pavir.1NG371100, Pavir.9KG567200, Pavir.5KG088700, Pavir.8NG100500, Pavir.8NG192400, Pavir.3NG115800,
Pavir.8NG056000, Pavir.5NG378800, Pavir.6KG103700, Pavir.2NG530600, Pavir.9NG475000, Pavir.9NG483000, Pavir.1KG419300, Pavir.2KG010600, Pavir.9NG473200, Pavir.5KG768700, Pavir.4NG060200, Pavir.9NG155000, Pavir.9KG004200, Pavir.9KG650900, Pavir.9NG654000, Pavir.5KG417200, Pavir.5NG460000, Pavir.9KG069700, Pavir.8NG332600, Pavir.1KG397800, Pavir.5NG045400, Pavir.1NG159000, Pavir.4KG149400, Pavir.1NG523400, Pavir.7KG379800,
Pavir.6NG247600, Pavir.1KG017800, Pavir.4KG074100, Pavir.9KG575300, Pavir.9NG395300, Pavir.3KG259800, Pavir.5NG083800, Pavir.J682900, Pavir.4NG065600, Pavir.8NG236700, Pavir.8KG082200, Pavir.6KG359100, Pavir.7KG366700, Pavir.5NG135700, Pavir.5KG184400, Pavir.8KG064600, Pavir.9KG109300, Pavir.6NG315100, Pavir.7NG374900, Pavir.7KG258400, Pavir.3KG011200, Pavir.1NG111900, Pavir.1NG059700, Pavir.7KG003300, Pavir.5NG630800,
Pavir.5KG175500, Pavir.J077800, Pavir.2NG391100, Pavir.1NG041200, Pavir.2NG554000, Pavir.6KG150700, Pavir.5NG623100, Pavir.3KG022900, Pavir.4KG067200, Pavir.2KG557100, Pavir.J608300, Pavir.3NG292000, Pavir.5KG556900, Pavir.9KG424400, Pavir.1NG199000, Pavir.1KG037900, Pavir.6KG386600, Pavir.2KG386200, Pavir.2KG198000, Pavir.6KG416000, Pavir.1KG019500, Pavir.7NG373500, Pavir.9KG217200, Pavir.5KG154100, Pavir.9NG560200,
Pavir.9NG362600, Pavir.4KG094900, Pavir.2NG294200, Pavir.7KG145200, Pavir.2KG468800, Pavir.J583200, Pavir.6NG247500, Pavir.J190300, Pavir.2NG391700, Pavir.2NG372300, Pavir.5KG474100, Pavir.5KG003900, Pavir.8NG317500, Pavir.1KG260600, Pavir.6KG115800, Pavir.6NG300800, Pavir.2KG506700, Pavir.5KG098000, Pavir.2NG267500, Pavir.5KG202500, Pavir.7KG188100, Pavir.J321700, Pavir.2NG402900, Pavir.9NG065300, Pavir.4KG003000,
Pavir.9KG210700, Pavir.2KG513100, Pavir.5NG396600, Pavir.9KG038200, Pavir.9NG673200, Pavir.5KG054600, Pavir.3NG146700, Pavir.J365100, Pavir.2NG181500, Pavir.1NG421900, Pavir.2NG444700, Pavir.2NG642600, Pavir.2NG109700, Pavir.9NG843700, Pavir.5KG748400, Pavir.7KG041800, Pavir.1KG189400, Pavir.8NG150800, Pavir.9KG006800, Pavir.2KG579900, Pavir.6KG384200, Pavir.5NG542700, Pavir.9KG140100, Pavir.2NG579700, Pavir.9NG681600,
Pavir.5KG452400, Pavir.4KG349500, Pavir.5KG633800, Pavir.2KG441900, Pavir.4NG329200, Pavir.9KG445800, Pavir.9KG537000, Pavir.9NG506700, Pavir.9KG116400, Pavir.1NG402000, Pavir.3NG130400, Pavir.9NG600100, Pavir.5KG061000, Pavir.4KG105500, Pavir.2NG182100, Pavir.3NG077500, Pavir.5NG406700, Pavir.7KG391000, Pavir.3KG093000, Pavir.4NG304400, Pavir.5KG493400, Pavir.1KG299800, Pavir.4KG077900, Pavir.5NG071700, Pavir.6NG046800,
Pavir.9NG224700, Pavir.2NG314400, Pavir.5NG276900, Pavir.7KG156800, Pavir.9KG547600, Pavir.9KG203500, Pavir.1NG115000, Pavir.1NG371600, Pavir.2KG141800, Pavir.5KG733000, Pavir.8NG009800, Pavir.5KG126600, Pavir.9KG008800, Pavir.6KG031000, Pavir.3NG024700, Pavir.5NG002300, Pavir.9KG372100, Pavir.6KG055200, Pavir.5KG140900, Pavir.9NG617600, Pavir.5KG544800, Pavir.9KG431100, Pavir.2NG352500, Pavir.J181800, Pavir.9NG290800,
Pavir.9NG036800, Pavir.1NG248800, Pavir.3KG308300, Pavir.1NG327800, Pavir.2NG327100, Pavir.6KG364400, Pavir.5KG632900, Pavir.1NG112000, Pavir.2NG349900, Pavir.1KG182300, Pavir.8NG321600, Pavir.5KG672900, Pavir.3KG210300, Pavir.3NG017400, Pavir.9KG631100, Pavir.2NG213400, Pavir.3KG296000, Pavir.9KG562400, Pavir.9NG656500, Pavir.4KG318100, Pavir.7NG019800, Pavir.1KG327300, Pavir.3KG201800, Pavir.5KG406600, Pavir.9NG723500,
Pavir.4NG329100, Pavir.4KG210700, Pavir.7KG358200, Pavir.8KG157400, Pavir.5KG609300, Pavir.2KG404800, Pavir.2KG578600, Pavir.2KG418400, Pavir.3KG217100, Pavir.9NG370500, Pavir.5KG647900, Pavir.5NG081600, Pavir.5KG737300, Pavir.3KG396300, Pavir.7NG270000, Pavir.7NG313000, Pavir.5KG337100, Pavir.9NG394700, Pavir.J157800, Pavir.2NG211300, Pavir.4NG028800, Pavir.1KG473300, Pavir.5KG021400, Pavir.9NG293400, Pavir.8NG043700,
Pavir.6NG294500, Pavir.8KG023300, Pavir.5NG453700, Pavir.2KG035100, Pavir.7NG380000, Pavir.1NG411300, Pavir.3KG256500, Pavir.2KG456200, Pavir.9KG026800, Pavir.4NG186200, Pavir.2NG209600, Pavir.9NG822900, Pavir.9NG826500, Pavir.2NG302900, Pavir.6NG215800, Pavir.9NG362400, Pavir.9KG108900, Pavir.9KG199000, Pavir.1KG006600, Pavir.4KG054500, Pavir.9NG826800, Pavir.5KG050100, Pavir.9NG342600, Pavir.4NG080200, Pavir.4KG179200,
Pavir.9NG103500, Pavir.1NG222300, Pavir.1KG417200, Pavir.5KG691900, Pavir.8KG191900, Pavir.5NG571500, Pavir.9KG215900, Pavir.9NG519100, Pavir.5KG341700, Pavir.3KG564600, Pavir.2KG012900, Pavir.1NG381200, Pavir.9KG388400, Pavir.2KG063300, Pavir.7KG163600, Pavir.2KG069200, Pavir.2KG431400, Pavir.J430900, Pavir.2KG299700, Pavir.5KG763400, Pavir.5NG446700, Pavir.J646500, Pavir.9NG583000, Pavir.1NG425100, Pavir.3KG529900,
Pavir.9KG062500, Pavir.4KG199900, Pavir.6KG338400, Pavir.7NG356800, Pavir.3NG059300, Pavir.5NG154900, Pavir.9NG274100, Pavir.J249900, Pavir.2NG551900, Pavir.4KG297800, Pavir.9NG180700, Pavir.6KG363000, Pavir.9KG312800, Pavir.4KG391000, Pavir.8KG354100, Pavir.2NG622200, Pavir.5KG312000, Pavir.6NG103700, Pavir.2KG101200, Pavir.J548300, Pavir.1KG489900, Pavir.4NG011400, Pavir.1NG512500, Pavir.6NG226400, Pavir.J506500,
Pavir.3KG309800, Pavir.5KG762900, Pavir.5NG626200, Pavir.9NG761500, Pavir.8KG277200, Pavir.1NG115200, Pavir.1NG049600, Pavir.1NG335900, Pavir.J490000, Pavir.5NG244600, Pavir.1NG558500

Regulon: Pavir.1NG010700 targets
